# One carbon pool by folate - Leisingera methylohalidivorans
KEGG pathway lmd00670
Organism: Leisingera methylohalidivorans (Prokaryotes > Bacteria > Alphaproteobacteria > Leisingera)
Derived from the reference map by orthology, which does not show that the pathway is active here.
Only part of this genome's gene assignments is listed here.
Class: Metabolism > Metabolism of cofactors and vitamins

## C1-unit interconversion, prokaryotes (module M00140, complete in this genome)
(1) Tetrahydrofolate <=> 5,10-Methylenetetrahydrofolate. 5,10-Methylenetetrahydrofolate + Glycine + H2O <=> Tetrahydrofolate + L-Serine (R00945, EC 2.1.2.1). Catalysed by glycine hydroxymethyltransferase: METH_07080, METH_18355.
(2) 5,10-Methylenetetrahydrofolate <=> 5,10-Methenyltetrahydrofolate. 5,10-Methylenetetrahydrofolate + NADP+ <=> 5,10-Methenyltetrahydrofolate + NADPH (R01220, EC 1.5.1.5). Catalysed by methylenetetrahydrofolate dehydrogenase (NADP+) / methenyltetrahydrofolate cyclohydrolase: METH_13840, METH_18415.
(3) 5,10-Methenyltetrahydrofolate <=> 10-Formyltetrahydrofolate. 5,10-Methenyltetrahydrofolate + H2O <=> 10-Formyltetrahydrofolate + H+ (R01655, EC 3.5.4.9). Catalysed by methylenetetrahydrofolate dehydrogenase (NADP+) / methenyltetrahydrofolate cyclohydrolase: METH_13840, METH_18415.
(4) 10-Formyltetrahydrofolate <=> Tetrahydrofolate. Tetrahydrofolate + Formate + ATP <=> ADP + Orthophosphate + 10-Formyltetrahydrofolate (R00943, EC 6.3.4.3). Catalysed by formate--tetrahydrofolate ligase: METH_13850, METH_18425.

## Betaine biosynthesis, choline => betaine (module M00555, complete in this genome)
(1) Choline => Betaine aldehyde. Choline + Acceptor <=> Betaine aldehyde + Reduced acceptor (R01025, EC 1.1.99.1). Catalysed by choline dehydrogenase: METH_06075, METH_17350.
(2) Betaine aldehyde => Betaine. Betaine aldehyde + NAD+ + H2O <=> Betaine + NADH + 2 H+ (R02565, EC 1.2.1.8). Catalysed by betaine-aldehyde dehydrogenase: METH_01325, METH_06070. Alternatively: Betaine aldehyde + NADP+ + H2O <=> Betaine + NADPH + 2 H+ (R02566, EC 1.2.1.8). Catalysed by betaine-aldehyde dehydrogenase: METH_01325, METH_06070.

## Methionine degradation (module M00035, partly present)
(1) L-Methionine => S-Adenosyl-L-methionine. Orthophosphate + Diphosphate + S-Adenosyl-L-methionine <=> ATP + L-Methionine + H2O (R00177, EC 2.5.1.6). Catalysed by S-adenosylmethionine synthetase: METH_15560.
(2) S-Adenosyl-L-methionine => S-Adenosyl-L-homocysteine. S-Adenosyl-L-methionine + DNA cytosine <=> S-Adenosyl-L-homocysteine + 5-Methylcytosine in DNA (R04858, EC 2.1.1.37). Catalysed by DNA (cytosine-5)-methyltransferase 1: METH_12615.
(3) S-Adenosyl-L-homocysteine => L-Homocysteine. S-Adenosyl-L-homocysteine + H2O <=> Adenosine + L-Homocysteine (R00192, EC 3.13.2.1). Catalysed by adenosylhomocysteinase: METH_20270.
(4) L-Serine + L-Homocysteine => L-Cystathionine. Reaction R01290.

## Further reactions
- N,N-Dimethylglycine => Sarcosine. N,N-Dimethylglycine + Tetrahydrofolate + Electron-transferring flavoprotein <=> Sarcosine + 5,10-Methylenetetrahydrofolate + Reduced electron-transferring flavoprotein (R01565, EC 1.5.8.4). Catalysed by dimethylglycine dehydrogenase: METH_03735, METH_03940, METH_10325, METH_15465, METH_18800, METH_19120, METH_21940, METH_22240.
- L-Cystathionine => L-Cysteine. L-Cystathionine + H2O <=> L-Cysteine + Ammonia + 2-Oxobutanoate (R01001, EC 4.4.1.1). Catalysed by cystathionine gamma-lyase: METH_21980.
- 5-Methyltetrahydrofolate <=> Tetrahydrofolate. 5-Methyltetrahydrofolate + L-Homocysteine <=> Tetrahydrofolate + L-Methionine (R00946, EC 2.1.1.13). Catalysed by 5-methyltetrahydrofolate--homocysteine methyltransferase: METH_08630, METH_10530.
- Tetrahydrofolate <=> 5,10-Methylenetetrahydrofolate. [Protein]-S8-aminomethyldihydrolipoyllysine + Tetrahydrofolate <=> Dihydrolipoylprotein + 5,10-Methylenetetrahydrofolate + Ammonia (R04125, EC 2.1.2.10). Catalysed by glycine cleavage system T protein (aminomethyltransferase): METH_14625, METH_14670, METH_18405, METH_18460.
- 5,10-Methylenetetrahydrofolate <=> Dihydrofolate. dUMP + 5,10-Methylenetetrahydrofolate <=> Dihydrofolate + dTMP (R02101, EC 2.1.1.45). Catalysed by thymidylate synthase: METH_06380.
- Dihydrofolate <=> Tetrahydrofolate. Tetrahydrofolate + NAD+ <=> Dihydrofolate + NADH + H+ (R00936, EC 1.5.1.3). Catalysed by dihydrofolate reductase: METH_06390.
- Dihydrofolate <=> Tetrahydrofolate. Tetrahydrofolate + NADP+ <=> Dihydrofolate + NADPH + H+ (R00939, EC 1.5.1.3). Catalysed by dihydrofolate reductase: METH_06390.
- 5,10-Methylenetetrahydrofolate => 5-Methyltetrahydrofolate. 5-Methyltetrahydrofolate + NAD+ <=> 5,10-Methylenetetrahydrofolate + NADH + H+ (R07168, EC 1.5.1.54). Catalysed by methylenetetrahydrofolate reductase (NADH): metF (METH_06610), METH_08625, METH_11915, METH_14780.
- 5,10-Methenyltetrahydrofolate => Folinic acid. Folinic acid <=> 5,10-Methenyltetrahydrofolate + H2O (R02300, EC 2.1.2.10). Catalysed by glycine cleavage system T protein (aminomethyltransferase): METH_14625, METH_14670, METH_18405, METH_18460.
- Folinic acid => 5,10-Methenyltetrahydrofolate. ATP + Folinic acid + H+ <=> ADP + Orthophosphate + 5,10-Methenyltetrahydrofolate (R02301, EC 6.3.3.2). Catalysed by 5-formyltetrahydrofolate cyclo-ligase: METH_01460, METH_05985.
- 5,10-Methenyltetrahydrofolate => Tetrahydrofolate. 5'-Phosphoribosylglycinamide + 5,10-Methenyltetrahydrofolate + H2O <=> 5'-Phosphoribosyl-N-formylglycinamide + Tetrahydrofolate (R04326, EC 2.1.2.2). Catalysed by phosphoribosylglycinamide formyltransferase 1: METH_10570.
- 10-Formyltetrahydrofolate <=> Tetrahydrofolate. 10-Formyltetrahydrofolate + 5'-Phosphoribosylglycinamide <=> Tetrahydrofolate + 5'-Phosphoribosyl-N-formylglycinamide (R04325, EC 2.1.2.2). Catalysed by phosphoribosylglycinamide formyltransferase 1: METH_10570.
- 10-Formyltetrahydrofolate <=> Tetrahydrofolate. 10-Formyltetrahydrofolate + 1-(5'-Phosphoribosyl)-5-amino-4-imidazolecarboxamide <=> Tetrahydrofolate + 1-(5'-Phosphoribosyl)-5-formamido-4-imidazolecarboxamide (R04560, EC 2.1.2.3). Catalysed by phosphoribosylaminoimidazolecarboxamide formyltransferase / IMP cyclohydrolase: purH (METH_00045).
- Folate => Tetrahydrofolate. Tetrahydrofolate + 2 NAD+ <=> Folate + 2 NADH + 2 H+ (R00937, EC 1.5.1.3). Catalysed by dihydrofolate reductase: METH_06390.
- Folate => Tetrahydrofolate. Tetrahydrofolate + 2 NADP+ <=> Folate + 2 NADPH + 2 H+ (R00940, EC 1.5.1.3). Catalysed by dihydrofolate reductase: METH_06390.
- Folate <=> Dihydrofolate. Dihydrofolate + NAD+ <=> Folate + NADH + H+ (R02235, EC 1.5.1.3). Catalysed by dihydrofolate reductase: METH_06390.
- Folate <=> Dihydrofolate. Dihydrofolate + NADP+ <=> Folate + NADPH + H+ (R02236, EC 1.5.1.3). Catalysed by dihydrofolate reductase: METH_06390.

## Other genes on the map
- METH_03255: dihydrolipoamide dehydrogenase [K00382; EC 1.8.1.4]
- METH_09160: dihydrolipoamide dehydrogenase [K00382; EC 1.8.1.4]
- METH_14605: dihydrolipoamide dehydrogenase [K00382; EC 1.8.1.4]
- METH_21160: dihydrolipoamide dehydrogenase [K00382; EC 1.8.1.4]
- METH_14050: glycine cleavage system protein H [K02437]
- METH_14630: glycine cleavage system protein H [K02437]

## Modules complete in this genome
- C1-unit interconversion, prokaryotes (M00140)
- Betaine biosynthesis, choline => betaine (M00555)
